Coenzyme A biosynthesis in Nakamurella antarctica

Class: Cofactor biosynthesis. Proteins placed by automatic annotation (unreviewed entries).

Sub-pathway: CoA from (R)-pantothenate
Step 1 of 5: pantothenate kinase (EC 2.7.1.33). Genes: coaA (EH165_13760, A0A3G8ZP21)
  (R)-pantothenate + ATP = (R)-4'-phosphopantothenate + ADP + H(+) [RHEA:16373]
Step 4 of 5: pantetheine-phosphate adenylyltransferase (EC 2.7.7.3). Genes: coaD (EH165_09070, A0A3G8ZW77)
  (R)-4'-phosphopantetheine + ATP + H(+) = 3'-dephospho-CoA + diphosphate [RHEA:19801]
Step 5 of 5: dephospho-CoA kinase (EC 2.7.1.24). Genes: coaE (EH165_06840, A0A3G8ZL21)
  3'-dephospho-CoA + ATP = ADP + CoA + H(+) [RHEA:18245]
